One subsystem of AGORA2 Staphylococcus xylosus DMB3 Bh1, a genome-scale metabolic model of Staphylococcus xylosus DMB3 Bh1, version 2.01: 174 reactions and 146 genes (part 1 of 2).

- 1,2-Diacyl-sn-glycerol (dioctadecanoyl, n-C18:0) [extracellular space] -> 1,2-Diacyl-sn-glycerol (dioctadecanoyl, n-C18:0) [cytosol]. 1,2 diacylglycerol transport (extracellular to cytoplasm, n-C18:0), no gene assigned.
- meso-2,6-Diaminoheptanedioate [extracellular space] + H+ [extracellular space] <-> meso-2,6-Diaminoheptanedioate [cytosol] + H+ [cytosol]. meso-2,6-Diaminoheptanedioate transport via proton symport, reversible, no gene assigned.
- 2-Oxobutanoate [extracellular space] + H+ [extracellular space] <-> 2-Oxobutanoate [cytosol] + H+ [cytosol]. 2-Oxobutanoate transport via proton symport, reversible, no gene assigned.
- 3-methyl-2-oxopentanoate [extracellular space] + H+ [extracellular space] <-> 3-methyl-2-oxopentanoate [cytosol] + H+ [cytosol]. 3-Methyl-2-oxopentanoate transport via proton symport reversible, no gene assigned.
- 4-Aminobenzoate [extracellular space] + H+ [extracellular space] -> 4-Aminobenzoate [cytosol] + H+ [cytosol]. 4-aminobenzoic acid transport via proton symport, no gene assigned.
- 4-hydroxybenzoate [extracellular space] + H+ [extracellular space] <-> 4-hydroxybenzoate [cytosol] + H+ [cytosol]. 4-Hydroxybenzoate transport via proton symport, no gene assigned. MetaNetX MNXR5264.
- N-acetyl-D-glucosamine [extracellular space] + Phosphoenolpyruvate [cytosol] -> N-acetyl-D-glucosamine 6-phosphate(2-) [cytosol] + Pyruvate [cytosol]. N-Acetyl-D-glucosamine transport via PEP:Pyr PTS (EC 2.7.1.69), encoded by g.245259.CDS.1271 and g.245259.CDS.1630 and g.245259.CDS.1932 and g.245259.CDS.1932. MetaNetX MNXR81468.
- Acetate [extracellular space] <-> Acetate [cytosol]. acetate transporter, no gene assigned.
- Adenosine [extracellular space] + H+ [extracellular space] <-> Adenosine [cytosol] + H+ [cytosol]. Adenosine Transport Cnt3, encoded by g.245259.CDS.2147. MetaNetX MNXR491.
- 2-Oxoglutarate [extracellular space] + H+ [extracellular space] <-> 2-Oxoglutarate [cytosol] + H+ [cytosol]. 2-oxoglutarate reversible transport via symport, encoded by g.245259.CDS.92. MetaNetX MNXR599.
- L-alanyl-L-aspartate [extracellular space] + ATP [cytosol] + H2O [cytosol] -> ADP [cytosol] + L-alanyl-L-aspartate [cytosol] + H+ [cytosol] + phosphate [cytosol]. L-alanyl-L-aspartate transport via ABC system, encoded by g.245259.CDS.1988 or g.245259.CDS.1010 or g.245259.CDS.368 or (g.245259.CDS.285 or g.245259.CDS.1314). MetaNetX MNXR66728.
- L-alanyl-L-glutamine [extracellular space] + ATP [cytosol] + H2O [cytosol] -> ADP [cytosol] + L-alanyl-L-glutamine [cytosol] + H+ [cytosol] + phosphate [cytosol]. L-alanyl-L-glutamine transport via ABC system, encoded by g.245259.CDS.1988 or g.245259.CDS.1010 or g.245259.CDS.368 or (g.245259.CDS.285 or g.245259.CDS.1314). MetaNetX MNXR66733.
- L-alanyl-L-glutamate [extracellular space] + ATP [cytosol] + H2O [cytosol] -> ADP [cytosol] + L-alanyl-L-glutamate [cytosol] + H+ [cytosol] + phosphate [cytosol]. L-alanyl-L-glutamate transport via ABC system, encoded by g.245259.CDS.1988 or g.245259.CDS.1010 or g.245259.CDS.368 or (g.245259.CDS.285 or g.245259.CDS.1314). MetaNetX MNXR27782.
- L-alanylglycine [extracellular space] + ATP [cytosol] + H2O [cytosol] -> ADP [cytosol] + L-alanylglycine [cytosol] + H+ [cytosol] + phosphate [cytosol]. L-alanylglycine transport via ABC system, encoded by g.245259.CDS.1988 or g.245259.CDS.1010 or g.245259.CDS.368 or (g.245259.CDS.285 or g.245259.CDS.1314). MetaNetX MNXR66734.
- L-alanyl-L-histidine [extracellular space] + ATP [cytosol] + H2O [cytosol] -> ADP [cytosol] + L-alanyl-L-histidine [cytosol] + H+ [cytosol] + phosphate [cytosol]. L-alanyl-L-histidine transport via ABC system, encoded by g.245259.CDS.1988 or g.245259.CDS.1010 or g.245259.CDS.368 or (g.245259.CDS.1314 or g.245259.CDS.285). MetaNetX MNXR66735.
- L-alanyl-L-leucine [extracellular space] + ATP [cytosol] + H2O [cytosol] -> ADP [cytosol] + L-alanyl-L-leucine [cytosol] + H+ [cytosol] + phosphate [cytosol]. L-alanyl-L-leucine transport via ABC system, encoded by g.245259.CDS.1988 or g.245259.CDS.1010 or g.245259.CDS.368 or (g.245259.CDS.1314 or g.245259.CDS.285). MetaNetX MNXR66736.
- L-alanyl-L-threonine [extracellular space] + ATP [cytosol] + H2O [cytosol] -> ADP [cytosol] + L-alanyl-L-threonine [cytosol] + H+ [cytosol] + phosphate [cytosol]. L-alanyl-L-threonine transport via ABC system, encoded by g.245259.CDS.1988 or g.245259.CDS.1010 or g.245259.CDS.368 or (g.245259.CDS.1314 or g.245259.CDS.285). MetaNetX MNXR79909.
- L-alanine [extracellular space] + H+ [extracellular space] -> L-alanine [cytosol] + H+ [cytosol]. L-alanine transport in via proton symport, encoded by g.245259.CDS.1073.
- L-alanine [extracellular space] + Sodium [extracellular space] <-> L-alanine [cytosol] + Sodium [cytosol]. Alanine-Sodium symporter, encoded by g.245259.CDS.569 or g.245259.CDS.1349. MetaNetX MNXR637.
- Allantoin [extracellular space] + H+ [extracellular space] <-> Allantoin [cytosol] + H+ [cytosol]. Allatoin transport in via proton symport, encoded by g.245259.CDS.2308. MetaNetX MNXR81660.
- Arbutin [extracellular space] + Phosphoenolpyruvate [cytosol] -> Arbutin 6-phosphate [cytosol] + Pyruvate [cytosol]. arbutin transport via PEP:Pyr PTS, encoded by g.245259.CDS.545 and g.245259.CDS.545 and g.245259.CDS.545 and g.245259.CDS.1630 and g.245259.CDS.1271. MetaNetX MNXR27756.
- L-arabinose [extracellular space] + ATP [cytosol] + H2O [cytosol] -> ADP [cytosol] + L-arabinose [cytosol] + H+ [cytosol] + phosphate [cytosol]. L-arabinose transport via ABC system (EC 3.6.3.17), no gene assigned. MetaNetX MNXR774.
- L-arabinose [extracellular space] + H+ [extracellular space] <-> L-arabinose [cytosol] + H+ [cytosol]. L-arabinose transport via proton symport, encoded by g.245259.CDS.879. MetaNetX MNXR775.
- Arsenobetaine [extracellular space] + ATP [cytosol] + H2O [cytosol] -> ADP [cytosol] + Arsenobetaine [cytosol] + H+ [cytosol] + phosphate [cytosol]. arsenobetaine transport in via ABC system, encoded by unknown gene and g.245259.CDS.1564 and unknown gene. MetaNetX MNXR79898.
- Arsenobetaine [extracellular space] + H+ [extracellular space] <-> Arsenobetaine [cytosol] + H+ [cytosol]. arsenobetaine transport in via proton symport, encoded by g.245259.CDS.284 or g.245259.CDS.1275. MetaNetX MNXR79899.
- L-asparagine [extracellular space] + H+ [extracellular space] <-> L-asparagine [cytosol] + H+ [cytosol]. L-asparagine reversible transport via proton symport, no gene assigned. MetaNetX MNXR849.
- arsenite [extracellular space] <-> arsenite [cytosol]. arsenite transport via diffusion, encoded by g.245259.CDS.1332 or g.245259.CDS.895. MetaNetX MNXR854.
- arsenate [extracellular space] <-> arsenate [cytosol]. Arsenate transport via permease, encoded by g.245259.CDS.1332 or g.245259.CDS.895. MetaNetX MNXR66725.
- ATP [cytosol] + Biotin [extracellular space] + H2O [cytosol] -> ADP [cytosol] + Biotin [cytosol] + H+ [cytosol] + phosphate [cytosol]. Biotin transport via ABC system, encoded by g.245259.CDS.617. MetaNetX MNXR27598.
- Benzamide [extracellular space] + H+ [extracellular space] <-> Benzamide [cytosol] + H+ [cytosol]. Benzamide transport via proton symport, no gene assigned.
- benzoate [cytosol] -> benzoate [extracellular space]. beta-glucuronidase reaction product export Benzoate, no gene assigned.
- calcium(2+) [extracellular space] + H+ [cytosol] -> calcium(2+) [cytosol] + H+ [extracellular space]. Calcium transport via proton antiport, irreversible, no gene assigned. MetaNetX MNXR1036.
- ATP [cytosol] + Cadmium [cytosol] + H2O [cytosol] -> ADP [cytosol] + Cadmium [extracellular space] + H+ [cytosol] + phosphate [cytosol]. cadmium transport out via ABC system (EC 3.6.3.3, 3.6.3.46), encoded by g.245259.CDS.475. MetaNetX MNXR19981.
- ATP [cytosol] + L-cysteinylglycine [extracellular space] + H2O [cytosol] -> ADP [cytosol] + L-cysteinylglycine [cytosol] + H+ [cytosol] + phosphate [cytosol]. L-cysteinylglycine transport via ABC system, encoded by g.245259.CDS.1988 or g.245259.CDS.1010 or g.245259.CDS.368 or (g.245259.CDS.1314 or g.245259.CDS.285). MetaNetX MNXR1130.
- ATP [cytosol] + Choline [extracellular space] + H2O [cytosol] -> ADP [cytosol] + Choline [cytosol] + H+ [cytosol] + phosphate [cytosol]. choline transport via ABC system, encoded by g.245259.CDS.521 and g.245259.CDS.650 and g.245259.CDS.477 and (g.245259.CDS.339 or g.245259.CDS.1714). MetaNetX MNXR1145.
- Choline [extracellular space] + H+ [extracellular space] <-> Choline [cytosol] + H+ [cytosol]. choline transport via proton symport, reversible, encoded by g.245259.CDS.352. MetaNetX MNXR1146.
- ATP [cytosol] + Choline sulfate [extracellular space] + H2O [cytosol] -> ADP [cytosol] + Choline sulfate [cytosol] + H+ [cytosol] + phosphate [cytosol]. Choline ABC transport, encoded by g.245259.CDS.521 and g.245259.CDS.650 and g.245259.CDS.477 and (g.245259.CDS.1714 or g.245259.CDS.339). MetaNetX MNXR1157.
- Citrate-Mg [extracellular space] + H+ [extracellular space] -> Citrate-Mg [cytosol] + H+ [cytosol]. citrate-Mg transport in via proton symport, encoded by g.245259.CDS.141. MetaNetX MNXR45600.
- CO2 [extracellular space] <-> CO2 [cytosol]. CO2 Transporter via Diffusion, no gene assigned. MetaNetX MNXR96810.
- Co2+ [cytosol] <-> Co2+ [extracellular space]. cobalt transport in/out via permease (no H+), encoded by g.245259.CDS.470 or g.245259.CDS.793. MetaNetX MNXR82021.
- ATP [cytosol] + L-Carnitine [extracellular space] + H2O [cytosol] -> ADP [cytosol] + L-Carnitine [cytosol] + H+ [cytosol] + phosphate [cytosol]. L-carnitine transport via ABC system, encoded by g.245259.CDS.521 and g.245259.CDS.650 and g.245259.CDS.477 and (g.245259.CDS.339 or g.245259.CDS.1714). MetaNetX MNXR93923.
- ATP [cytosol] + crotonobetaine [extracellular space] + H2O [cytosol] -> ADP [cytosol] + crotonobetaine [cytosol] + H+ [cytosol] + phosphate [cytosol]. Crotono-betaine ABC transport, encoded by g.245259.CDS.1564 and unknown genes. MetaNetX MNXR1315.
- Cytidine [extracellular space] + H+ [extracellular space] -> Cytidine [cytosol] + H+ [cytosol]. cytidine transport in via proton symport, encoded by g.245259.CDS.2147. MetaNetX MNXR97044.
- Cytidine [extracellular space] + Sodium [extracellular space] -> Cytidine [cytosol] + Sodium [cytosol]. Cytidine Transport in via Sodium Symport, encoded by g.245259.CDS.813. MetaNetX MNXR97045.
- 2-deoxyadenosine [extracellular space] + H+ [extracellular space] <-> 2-deoxyadenosine [cytosol] + H+ [cytosol]. deoxyadenosine transport in via proton symport reversible, encoded by g.245259.CDS.2147 and unknown gene. MetaNetX MNXR1406.
- D-alanine [extracellular space] + H+ [extracellular space] <-> D-alanine [cytosol] + H+ [cytosol]. D-Alanine Transport via Proton Symport, encoded by (g.245259.CDS.779 or g.245259.CDS.2097 or g.245259.CDS.1804) or g.245259.CDS.1073 or (unknown gene and (g.245259.CDS.2097 or g.245259.CDS.779 or g.245259.CDS.1804)). MetaNetX MNXR97135.
- Deoxycytidine [extracellular space] + H+ [extracellular space] <-> Deoxycytidine [cytosol] + H+ [cytosol]. deoxycytidine transport in via proton symport reversible, encoded by g.245259.CDS.2147. MetaNetX MNXR1480.
- 2-Dehydro-3-deoxy-D-gluconate [extracellular space] + H+ [extracellular space] <-> 2-Dehydro-3-deoxy-D-gluconate [cytosol] + H+ [cytosol]. 2-dehydro-3-deoxy-D-gluconate transport via proton symport, reversible, encoded by g.245259.CDS.387. MetaNetX MNXR1483.
- Deoxyguanosine [extracellular space] + H+ [extracellular space] -> Deoxyguanosine [cytosol] + H+ [cytosol]. deoxyguanosine transport in via proton symport, encoded by g.245259.CDS.2147. MetaNetX MNXR1529.
- Deoxyinosine [extracellular space] + H+ [extracellular space] -> Deoxyinosine [cytosol] + H+ [cytosol]. deoxyinosine transport in via proton symport, encoded by g.245259.CDS.2147. MetaNetX MNXR1603.
- ATP [cytosol] + 2-deoxy-D-ribose [extracellular space] + H2O [cytosol] -> ADP [cytosol] + 2-deoxy-D-ribose [cytosol] + H+ [cytosol] + phosphate [cytosol]. Deoxyribose transport via ABC system, encoded by g.245259.CDS.1892 and g.245259.CDS.1822 and g.245259.CDS.1210 and g.245259.CDS.1803. MetaNetX MNXR53371.
- H+ [extracellular space] + D-serine [extracellular space] <-> H+ [cytosol] + D-serine [cytosol]. d_Serine transport via proton symport, encoded by g.245259.CDS.1804 or g.245259.CDS.779 or g.245259.CDS.2097. MetaNetX MNXR1803.
- Deoxyuridine [extracellular space] + H+ [extracellular space] -> Deoxyuridine [cytosol] + H+ [cytosol]. deoxyuridine transport in via proton symport, encoded by g.245259.CDS.2147. MetaNetX MNXR1815.
- Ethanolamine [extracellular space] + H+ [extracellular space] -> Ethanolamine [cytosol] + H+ [cytosol]. Ethanolamine transport in via proton symport, encoded by g.245259.CDS.289. MetaNetX MNXR1925.
- ATP [cytosol] + Fe2+ [extracellular space] + H2O [cytosol] -> ADP [cytosol] + Fe2+ [cytosol] + H+ [cytosol] + phosphate [cytosol]. iron (II) transport via ABC system, encoded by g.245259.CDS.2044. MetaNetX MNXR2211.
- ATP [cytosol] + Fe3+ [extracellular space] + H2O [cytosol] -> ADP [cytosol] + Fe3+ [cytosol] + H+ [cytosol] + phosphate [cytosol]. iron (III) transport via ABC system (EC 3.6.3.30), no gene assigned. MetaNetX MNXR2227.
- ATP [cytosol] + Ferrichrome [extracellular space] + H2O [cytosol] -> ADP [cytosol] + Ferrichrome [cytosol] + H+ [cytosol] + phosphate [cytosol]. Ferrichrome transport via ABC module, encoded by (g.245259.CDS.1113 and (g.245259.CDS.1825 or g.245259.CDS.1039) and g.245259.CDS.1356) or (g.245259.CDS.23 and g.245259.CDS.179) or g.245259.CDS.396. MetaNetX MNXR2233.
- ATP [cytosol] + 2 Citrate [extracellular space] + Fe3+ [extracellular space] + H2O [cytosol] -> ADP [cytosol] + 2 Citrate [cytosol] + Fe3+ [cytosol] + H+ [cytosol] + phosphate [cytosol]. iron (III) dicitrate transport via ABC system, encoded by g.245259.CDS.2059. MetaNetX MNXR2236.
- Formate [extracellular space] <-> Formate [cytosol]. formate transport via diffusion, no gene assigned.
- D-Fructose [extracellular space] + Phosphoenolpyruvate [cytosol] -> D-Fructose 1-phosphate [cytosol] + Pyruvate [cytosol]. D-fructose transport via PEP:Pyr PTS, encoded by g.245259.CDS.1972 and g.245259.CDS.1630 and g.245259.CDS.1972 and g.245259.CDS.1271 and g.245259.CDS.1972. MetaNetX MNXR82881.
- galactitol [extracellular space] + Phosphoenolpyruvate [cytosol] -> Galactitol 1-phosphate [cytosol] + Pyruvate [cytosol]. Galactitol transport via PEP:Pyr PTS, encoded by unknown genes and g.245259.CDS.1630 and unknown gene and g.245259.CDS.1271. MetaNetX MNXR2532.
- ATP [cytosol] + D-Galactose [extracellular space] + H2O [cytosol] -> ADP [cytosol] + D-Galactose [cytosol] + H+ [cytosol] + phosphate [cytosol]. D-galactose transport via ABC system (EC 3.6.3.17), no gene assigned. MetaNetX MNXR50923.
- D-Galactose [extracellular space] + 2 H+ [extracellular space] <-> D-Galactose [cytosol] + 2 H+ [cytosol]. D-Galactose Transport via Proton Symport, encoded by g.245259.CDS.879. MetaNetX MNXR100027.
- D-Glucosamine [extracellular space] + Phosphoenolpyruvate [cytosol] -> D-Glucosamine 6-phosphate [cytosol] + Pyruvate [cytosol]. D-glucosamine transport via PEP:Pyr PTS, encoded by g.245259.CDS.1271 and g.245259.CDS.1630. MetaNetX MNXR2545.
- ATP [cytosol] + gamma-butyrobetaine [extracellular space] + H2O [cytosol] -> ADP [cytosol] + gamma-butyrobetaine [cytosol] + H+ [cytosol] + phosphate [cytosol]. gbbtn[c] ABC transport, encoded by g.245259.CDS.1564 and unknown genes. MetaNetX MNXR93926.
- glycolaldehyde [extracellular space] <-> glycolaldehyde [cytosol]. Glycoaldehydye reversible transport, no gene assigned. MetaNetX MNXR2566.
- D-gluconate [extracellular space] + H+ [extracellular space] <-> D-gluconate [cytosol] + H+ [cytosol]. D-gluconate transport via proton symport, reversible, encoded by g.245259.CDS.67 or g.245259.CDS.2168 or g.245259.CDS.394 or g.245259.CDS.479. MetaNetX MNXR2667.
- ATP [cytosol] + D-glucose [extracellular space] + H2O [cytosol] -> ADP [cytosol] + D-glucose [cytosol] + H+ [cytosol] + phosphate [cytosol]. D-glucose transport via ABC system (EC 3.6.3.17), no gene assigned. MetaNetX MNXR93922.
- D-glucose [extracellular space] + Phosphoenolpyruvate [cytosol] -> D-Glucose 6-phosphate [cytosol] + Pyruvate [cytosol]. D-glucose transport via PEP:Pyr PTS, encoded by (g.245259.CDS.591 and g.245259.CDS.591 and (g.245259.CDS.1214 or g.245259.CDS.591)) or (g.245259.CDS.591 and g.245259.CDS.1271 and (g.245259.CDS.1214 or g.245259.CDS.591) and g.245259.CDS.1630 and g.245259.CDS.591) or ((g.245259.CDS.2107 or g.245259.CDS.146 or g.245259.CDS.985) and (g.245259.CDS.985 or g.245259.CDS.2107 or g.245259.CDS.146)). MetaNetX MNXR93928.
- ATP [cytosol] + L-glutamine [extracellular space] + H2O [cytosol] -> ADP [cytosol] + L-glutamine [cytosol] + H+ [cytosol] + phosphate [cytosol]. L-glutamine transport via ABC system (EC 3.6.3.21), encoded by g.245259.CDS.459 and unknown genes. MetaNetX MNXR2704.
- L-glutamate [extracellular space] + H+ [extracellular space] <-> L-glutamate [cytosol] + H+ [cytosol]. L-glutamate transport via proton symport, reversible, encoded by g.245259.CDS.2084 or g.245259.CDS.896. MetaNetX MNXR31615.
- ATP [cytosol] + Glycyl-L-asparagine [extracellular space] + H2O [cytosol] -> ADP [cytosol] + Glycyl-L-asparagine [cytosol] + H+ [cytosol] + phosphate [cytosol]. Glycyl-L-asparagine transport via ABC system, encoded by g.245259.CDS.1988 or g.245259.CDS.1010 or g.245259.CDS.368 or (g.245259.CDS.285 or g.245259.CDS.1314). MetaNetX MNXR66738.
- ATP [cytosol] + Glycyl-L-aspartate [extracellular space] + H2O [cytosol] -> ADP [cytosol] + Glycyl-L-aspartate [cytosol] + H+ [cytosol] + phosphate [cytosol]. Glycyl-L-aspartate transport via ABC system, encoded by g.245259.CDS.1988 or g.245259.CDS.1010 or g.245259.CDS.368 or (g.245259.CDS.1314 or g.245259.CDS.285). MetaNetX MNXR66732.
- ATP [cytosol] + glycine betaine [extracellular space] + H2O [cytosol] -> ADP [cytosol] + glycine betaine [cytosol] + H+ [cytosol] + phosphate [cytosol]. Glycine betaine transport via ABC system, encoded by (unknown gene and g.245259.CDS.1564 and unknown gene) or g.245259.CDS.1702 or g.245259.CDS.1564. MetaNetX MNXR2744.
- glycine betaine [extracellular space] + H+ [extracellular space] <-> glycine betaine [cytosol] + H+ [cytosol]. Glycine betaine transport via proton symport, reversible, encoded by g.245259.CDS.284 or g.245259.CDS.1275. MetaNetX MNXR2745.
- Glycerol 3-phosphate [extracellular space] + H+ [extracellular space] <-> Glycerol 3-phosphate [cytosol] + H+ [cytosol]. glycerol-3-phosphate transport in via proton symport, encoded by g.245259.CDS.2284. MetaNetX MNXR27795.
- ATP [cytosol] + Gly-Cys [extracellular space] + H2O [cytosol] -> ADP [cytosol] + Gly-Cys [cytosol] + H+ [cytosol] + phosphate [cytosol]. Gly-Cys ABC transporter, encoded by g.245259.CDS.1988 or g.245259.CDS.1010 or g.245259.CDS.368 or (g.245259.CDS.285 or g.245259.CDS.1314). MetaNetX MNXR29608.
- Glycerol [cytosol] <-> Glycerol [extracellular space]. Glycerol Transport via Channel, encoded by g.245259.CDS.1204. MetaNetX MNXR100343.
- ATP [cytosol] + Glycyl-L-glutamine [extracellular space] + H2O [cytosol] -> ADP [cytosol] + Glycyl-L-glutamine [cytosol] + H+ [cytosol] + phosphate [cytosol]. Glycyl-L-glutamine transport via ABC system, encoded by g.245259.CDS.1988 or g.245259.CDS.1010 or g.245259.CDS.368 or (g.245259.CDS.285 or g.245259.CDS.1314). MetaNetX MNXR66739.
- ATP [cytosol] + Glycyl-L-glutamate [extracellular space] + H2O [cytosol] -> ADP [cytosol] + Glycyl-L-glutamate [cytosol] + H+ [cytosol] + phosphate [cytosol]. Glycyl-L-glutamate transport via ABC system, encoded by g.245259.CDS.1988 or g.245259.CDS.1010 or g.245259.CDS.368 or (g.245259.CDS.285 or g.245259.CDS.1314). MetaNetX MNXR66729.
- Glycylleucine [extracellular space] + H+ [extracellular space] -> Glycylleucine [cytosol] + H+ [cytosol]. Transport of Glycylleucine by the Apical Pept1 Amino Acid Transporters, encoded by g.245259.CDS.1988 or g.245259.CDS.1010 or g.245259.CDS.368 or (g.245259.CDS.285 or g.245259.CDS.1314). MetaNetX MNXR100350.
- ATP [cytosol] + Glycyl-L-methionine [extracellular space] + H2O [cytosol] -> ADP [cytosol] + Glycyl-L-methionine [cytosol] + H+ [cytosol] + phosphate [cytosol]. Glycyl-L-methionine transport via ABC system, encoded by g.245259.CDS.1988 or g.245259.CDS.1010 or g.245259.CDS.368 or (g.245259.CDS.285 or g.245259.CDS.1314). MetaNetX MNXR66730.
- ATP [cytosol] + Glycylphenylalanine [extracellular space] + H2O [cytosol] -> ADP [cytosol] + Glycylphenylalanine [cytosol] + H+ [cytosol] + phosphate [cytosol]. Glycyl-L-phenylalanine transport via ABC system, encoded by g.245259.CDS.1988 or g.245259.CDS.1010 or g.245259.CDS.368 or (g.245259.CDS.285 or g.245259.CDS.1314). MetaNetX MNXR29610.
- ATP [cytosol] + Glycylproline [extracellular space] + H2O [cytosol] -> ADP [cytosol] + Glycylproline [cytosol] + H+ [cytosol] + phosphate [cytosol]. Glycyl-L-proline transport via ABC system, encoded by g.245259.CDS.1988 or g.245259.CDS.1010 or g.245259.CDS.368 or (g.245259.CDS.1314 or g.245259.CDS.285). MetaNetX MNXR27780.

Subsystem: Transport, extracellular